Glyoxylate Metabolism in Nocardia lijiangensis NBRC 108240
Subsystem of EMBL GEMs Nocardia lijiangensis NBRC 108240, a genome-scale metabolic model of Nocardia lijiangensis NBRC 108240. It holds 3 reactions and 2 genes.
The model file names no subsystems; reactions are grouped by the subsystem or pathway that their identifiers have in BiGG, VMH, KEGG or MetaCyc, so a group may be only a fragment of its pathway.

1. Glycerate kinase (GLYCK), EC 2.7.1.31
   ATP + (R)-Glycerate -> 3-Phospho-D-glycerate + ADP + H+  (cytosol)
   Genes: WP_067847093.1

2. Glycolate dehydrogenase (NAD) (GLYCLTDx), EC 1.1.1.79
   Glyoxylate + H+ + NADH -> Glycolate + NAD+  (cytosol)
   Genes: WP_067847390.1

3. OXACOAL, EC 6.2.1.8
   ATP + CoA + Oxalate -> AMP + Oxalyl-CoA + Diphosphate  (cytosol)